A KEGG organism pathway
Organism: Pseudophryne corroboree (corroboree frog) (Eukaryotes > Animals > Amphibians > Anura)
Projected from a reference pathway through KEGG orthologs, so not all of it need apply to this organism.

## Reaction sequence 1 (genes listed for only part of it)
(1) Glycine => 5-Aminolevulinate. Succinyl-CoA + Glycine <=> 5-Aminolevulinate + CoA + CO2 (R00830, EC 2.3.1.37). Catalysed by 5-aminolevulinate synthase: ALAS2 (134948402), ALAS1 (134958611).
(2) 5-Aminolevulinate => Porphobilinogen. 2 5-Aminolevulinate <=> Porphobilinogen + 2 H2O (R00036, EC 4.2.1.24). Catalysed by porphobilinogen synthase: ALAD (134948302).
(3) Porphobilinogen => Hydroxymethylbilane. 4 Porphobilinogen + H2O <=> Hydroxymethylbilane + 4 Ammonia (R00084, EC 2.5.1.61). Catalysed by hydroxymethylbilane synthase: HMBS (134966133).
(4) Hydroxymethylbilane => Uroporphyrinogen III. Reaction R03165. No gene is listed for this step.
(5) Uroporphyrinogen III => Coproporphyrinogen III. Uroporphyrinogen III <=> Coproporphyrinogen III + 4 CO2 (R03197, EC 4.1.1.37). Catalysed by uroporphyrinogen decarboxylase: UROD (134957473).
(6) Coproporphyrinogen III => Protoporphyrinogen IX. Reaction R03220. No gene is listed for this step.
(7) Protoporphyrinogen IX => Protoporphyrin. Reaction R03222. No gene is listed for this step.
(8) Protoporphyrin => Heme. Reaction R00310. No gene is listed for this step.

## Further reactions
- Uroporphyrinogen I => Coproporphyrinogen I. Uroporphyrinogen I <=> Coproporphyrinogen I + 4 CO2 (R04972, EC 4.1.1.37). Catalysed by uroporphyrinogen decarboxylase: UROD.
- Bilirubin => Bilirubin beta-diglucuronide. 2 UDP-glucuronate + Bilirubin <=> 2 UDP + Bilirubin beta-diglucuronide (R02389, EC 2.4.1.17). Catalysed by glucuronosyltransferase: 134911739.

This pathway is Porphyrin metabolism - Pseudophryne corroboree (corroboree frog).
KEGG pathway pcob00860
Class: Metabolism > Metabolism of cofactors and vitamins

Porphyrins are a group of chemical compounds with the backbone ring structure consisting of four linked pyrrole units. Metal complexes of porphyrins, as well as those of corrinoids with the one-carbon shorter ring structure, play important biological roles. They include iron-containing heme, magnesium-containing chlorophyll, nickel-containing coenzyme F430 and cobalt-containing cobamide (such as vitamin B12 coenzyme) as shown in this map.
